Organism: Allium sativum
Source: MapMan bin assignment (PLAZA 5.0)

Component COX1 (3):
Asa6G00275, Asa0G03328, Asa1G01327

Component COX3 (1):
Asa0G02714

Component COX5b (5):
Asa6G05104, Asa6G05065, Asa3G02442, Asa6G05062, Asa5G01889

Component COX5c (3):
Asa4G04316, Asa5G00676, Asa7G06047

Component COX6b (4):
Asa2G04761, Asa2G04813, Asa2G06104, Asa7G04133

MapMan bin: Cellular respiration > oxidative phosphorylation > cytochrome c oxidase complex > core components
Identifier: 2.4.5.1
Parent bin: Cellular respiration > oxidative phosphorylation > cytochrome c oxidase complex
Child terms with annotated genes: Cellular respiration > oxidative phosphorylation > cytochrome c oxidase complex > core components > component COX1 (3); Cellular respiration > oxidative phosphorylation > cytochrome c oxidase complex > core components > component COX3 (1); Cellular respiration > oxidative phosphorylation > cytochrome c oxidase complex > core components > component COX5b (5); Cellular respiration > oxidative phosphorylation > cytochrome c oxidase complex > core components > component COX5c (3); Cellular respiration > oxidative phosphorylation > cytochrome c oxidase complex > core components > component COX6b (4)
